Organism: Zea mays CML228
Source: MaizeGDB_E2P2_CML228 E2P2 pathway table (computationally predicted pathway/genome database)

Steps:
1. prenyl diphosphate + 3-methylbut-3-en-1-yl diphosphate => geranyl diphosphate + diphosphate (EC 2.5.1.1)
   enzyme: dimethylallyltranstransferase, encoded by Zm00022ab109000, Zm00022ab331370

Genes (2): Zm00022ab109000, Zm00022ab331370

The pathway described above is: geranyl diphosphate biosynthesis

Identifier: PWY-5122
Synonyms: GPP biosynthesis
Pathway class: All-trans Polyprenyl Diphosphate Biosynthesis
Linked pathways: 3-methylbut-3-en-1-yl diphosphate -> methylerythritol phosphate pathway I
Evidence in the reference record: experimental

Summary (from the reference record of this pathway):
General Information: geranyl diphosphate (geranyl pyrophosphate, GPP) is the universal precursor of several classes of compounds, including the monoterpenes, a diverse group of compounds crucial for numerous biological roles. In plants monoterpenes are involved in defence against herbivores and pathogens, allelopathic interactions and pollination. Monoterpenes are also amongst the most important constituents of flavorings and fragrances for human consumption and can serve as therapeutic agents in human medicine (for review see [PMID 11069698]). GPP is produced by geranyl pyrophosphate synthases which catalyze the condensation of 3-methylbut-3-en-1-yl diphosphate (isopentenyl pyrophosphate, IPP) with prenyl diphosphate (dimethylallyl pyrophosphate, DMAPP) following a head-to-tail mechanism. In plants GPP is synthesized in plastids; IPP and DMAPP originate from the methylerythritol phosphate pathway I.
